Klebsiella pneumoniae 2-1

Carbohydrate-active enzymes of this genome, by CAZy family (locus or protein name [GenBank protein]).
Taxonomy ID: 573
Lineage: cellular organisms; Bacteria; Pseudomonadati; Pseudomonadota; Gammaproteobacteria; Enterobacterales; Enterobacteriaceae; Klebsiella; complex; Klebsiella pneumoniae
Glycoside Hydrolases (GH) in 68 proteins; GlycosylTransferases (GT) in 40 proteins; Polysaccharide Lyases (PL) in 1 proteins; Carbohydrate Esterases (CE) in 5 proteins; Carbohydrate-Binding Modules (CBM) in 13 proteins

GH1 (8): DZC50_05845 [QBA32342.1]; DZC50_04880 [QBA32158.1]; DZC50_06925 [QBA32539.1]; DZC50_05755 [QBA32325.1]; DZC50_04465 [QBA32082.1]; DZC50_11570 [QBA33380.1]; DZC50_08240 [QBA32779.1]; DZC50_17595 [QBA34495.1]
GH2 (2): DZC50_27070 [QBA36361.1]; DZC50_13525 [QBA33743.1]
GH3 (2): DZC50_08275 (BglX) [QBA32785.1]; DZC50_16265 [QBA34255.1]
GH4 (7): DZC50_24110 [QBA35670.1]; DZC50_23390 [QBA36228.1]; DZC50_15580 [QBA34125.1]; DZC50_13105 [QBA33664.1]; DZC50_14810 [QBA33984.1]; DZC50_00105 [QBA31262.1]; DZC50_00485 [QBA31335.1]
GH5+CBM35 (1): DZC50_05750 [QBA32324.1]
GH8 (2): DZC50_01170 [QBA31461.1]; DZC50_01210 [QBA31468.1]
GH13 (4): DZC50_23380 (TreC) [QBA35534.1]; DZC50_09095 [QBA32933.1]; DZC50_00905 [QBA31414.1]; DZC50_12235 [QBA33505.1]
GH18 (1): DZC50_15755 [QBA34159.1]
GH23 (5): DZC50_22225 [QBA36218.1]; DZC50_24430 [QBA35730.1]; DZC50_09725 [QBA33048.1]; DZC50_04125 [QBA32016.1]; DZC50_06625 (MltF) [QBA32480.1]
GH23+CBM50+CBM50 (1): DZC50_21025 [QBA35113.1]
GH31 (2): DZC50_00475 [QBA31333.1]; DZC50_17570 [QBA34490.1]
GH32 (2): DZC50_04820 [QBA36067.1]; DZC50_19415 [QBA34819.1]
GH33 (1): DZC50_13410 [QBA33722.1]
GH36 (1): DZC50_25710 [QBA35949.1]
GH37 (2): DZC50_01280 (TreF) [QBA31481.1]; DZC50_09735 [QBA33050.1]
GH42 (2): DZC50_23575 [QBA35572.1]; DZC50_19865 [QBA34900.1]
GH43 (1): DZC50_21610 [QBA35216.1]
GH43+CBM91 (2): DZC50_03695 [QBA31937.1]; DZC50_22915 [QBA35449.1]
GH53 (1): DZC50_19870 [QBA34901.1]
GH77 (1): DZC50_01715 [QBA31565.1]
GH78 (2): DZC50_12305 [QBA33519.1]; DZC50_11960 [QBA33453.1]
GH91 (1): DZC50_25690 [QBA35945.1]
GH102 (1): DZC50_05245 [QBA32228.1]
GH103 (1): DZC50_05930 [QBA32359.1]
GH105 (1): DZC50_09265 [QBA32963.1]
GH108 (1): DZC50_15090 [QBA34035.1]
GH186 (2): DZC50_16485 [QBA34297.1]; DZC50_11660 [QBA33398.1]
GHnc (6): DZC50_27800 [QBA36492.1]; DZC50_03875 [QBA31969.1]; DZC50_00915 [QBA31415.1]; DZC50_14655 (fragment) [QBA33956.1]; DZC50_14650 (fragment) [QBA33955.1]; DZC50_16310 (YceG) [QBA34264.1]
GT2 (10): DZC50_24060 (PgaC) [QBA35661.1]; DZC50_00775 [QBA31388.1]; DZC50_08605 [QBA32848.1]; DZC50_01200 [QBA31467.1]; DZC50_01400 [QBA31503.1]; DZC50_00700 [QBA31375.1]; DZC50_16480 (MdoH) [QBA34296.1]; DZC50_01150 (BcsA) [QBA31457.1]; DZC50_00710 [QBA31377.1]; DZC50_08625 [QBA32852.1]
GT4 (4): DZC50_00720 [QBA31379.1]; DZC50_08725 [QBA32871.1]; DZC50_08720 [QBA32870.1]; DZC50_00715 [QBA31378.1]
GT4+GT4 (1): DZC50_08715 [QBA32869.1]
GT5 (1): DZC50_01660 [QBA31554.1]
GT9 (5): DZC50_00735 (fragment) [QBA36041.1]; DZC50_00725 (RfaQ) [QBA31380.1]; DZC50_15865 [QBA34181.1]; DZC50_00750 (RfaC) [QBA31383.1]; DZC50_00755 (RfaF) [QBA31384.1]
GT19 (1): DZC50_21185 [QBA35135.1]
GT20 (1): DZC50_09250 [QBA32960.1]
GT26 (1): DZC50_25205 [QBA35859.1]
GT28 (1): DZC50_21710 [QBA35236.1]
GT30 (1): DZC50_00705 [QBA31376.1]
GT35 (2): DZC50_01665 [QBA31555.1]; DZC50_01710 [QBA31564.1]
GT51 (4): DZC50_21345 [QBA35166.1]; DZC50_02630 [QBA31734.1]; DZC50_06795 [QBA32513.1]; DZC50_01810 [QBA31582.1]
GT56 (1): DZC50_25215 [QBA35861.1]
GT73 (1): DZC50_00745 [QBA31382.1]
GT83 (1): DZC50_01415 [QBA31506.1]
GT111 (1): DZC50_08615 [QBA32850.1]
GT119 (2): DZC50_21715 (FtsW) [QBA35237.1]; DZC50_18555 (RodA) [QBA34657.1]
GT120 (1): DZC50_25210 [QBA35860.1]
GT121 (1): DZC50_00740 [QBA36042.1]
PL22 (1): DZC50_04795 [QBA32142.1]
CE4 (1): DZC50_12520 (PuuE) [QBA33560.1]
CE4+GH153 (1): DZC50_24055 (PgaB) [QBA36232.1]
CE8 (1): DZC50_17910 [QBA34556.1]
CE9 (1): DZC50_18385 [QBA34633.1]
CE11 (1): DZC50_21680 [QBA35230.1]
CBM34+GH13 (1): DZC50_20355 [QBA34992.1]
CBM41+CBM48+GH13 (1): DZC50_21365 (PulA) [QBA35169.1]
CBM48+GH13 (2): DZC50_01650 (GlgX) [QBA31552.1]; DZC50_01645 [QBA31551.1]
CBM50 (4): DZC50_12875 (LysM) [QBA33623.1]; DZC50_04540 [QBA32097.1]; DZC50_05565 (NlpD) [QBA32288.1]; DZC50_09355 (MepM) [QBA32981.1]